Organism: Lotus japonicus
Source: MapMan bin assignment (PLAZA 5.0)

Genes assigned to this bin (24):
Lj1g0024461, Lj6g0020522, Lj3g0000231, Lj1g0020166, Lj2g0004219, Lj6g0003960, Lj3g0020286, Lj6g0016738, Lj2g0022391, Lj1g0015081, Lj5g0020117, Lj3g0003562, Lj5g0026113, Lj5g0014282, Lj2g0013596, Lj5g0015082, Lj3g0005778, Lj3g0000201, Lj5g0000544, Lj4g0024312, Lj5g0023023, Lj1g0010230, Lj3g0004859, Lj1g0024989

MapMan bin: RNA biosynthesis > transcriptional regulation > transcription factor (Trihelix)
Identifier: 15.5.20
Parent bin: RNA biosynthesis > transcriptional regulation
